L-proline biosynthesis in Vombatus ursinus

Class: Amino-acid biosynthesis. Proteins placed by automatic annotation (unreviewed entries).

Sub-pathway: L-glutamate 5-semialdehyde from L-glutamate
Step 2 of 2: glutamate-5-semialdehyde dehydrogenase (EC 1.2.1.41); glutamate 5-kinase (EC 2.7.2.11). Genes: ALDH18A1 (A0A4X2JPA0)
  L-glutamate 5-semialdehyde + phosphate + NADP(+) = L-glutamyl 5-phosphate + NADPH + H(+) [RHEA:19541]
  L-glutamate + ATP = L-glutamyl 5-phosphate + ADP [RHEA:14877]

Sub-pathway: L-glutamate 5-semialdehyde from L-ornithine
Step 1 of 1: ornithine aminotransferase (EC 2.6.1.13). Genes: OAT (A0A4X2M6P4)
  a 2-oxocarboxylate + L-ornithine = L-glutamate 5-semialdehyde + an L-alpha-amino acid [RHEA:13877]
  L-ornithine + 2-oxoglutarate = L-glutamate 5-semialdehyde + L-glutamate [RHEA:25160]

Sub-pathway: L-proline from L-glutamate 5-semialdehyde
Step 1 of 1: pyrroline-5-carboxylate reductase (EC 1.5.1.2). Genes: PYCR3 (A0A4X2JS56), LOC114049919 (A0A4X2KNZ2), LOC114049921 (A0A4X2L8L0)
  L-proline + NAD(+) = (S)-1-pyrroline-5-carboxylate + NADH + 2 H(+) [RHEA:14105]
  L-proline + NADP(+) = (S)-1-pyrroline-5-carboxylate + NADPH + 2 H(+) [RHEA:14109]
Step 1 of 1: pyrroline-5-carboxylate reductase (EC 1.5.1.2). Genes: PYCR1 (A0A4X2KGN9)
  L-proline + NADP(+) = (S)-1-pyrroline-5-carboxylate + NADPH + 2 H(+) [RHEA:14109]
  L-proline + NAD(+) = (S)-1-pyrroline-5-carboxylate + NADH + 2 H(+) [RHEA:14105]

Not placed at a step:
Other members. Genes: PYCR1 (A0A4X2KGH5), ENSVURG00010020962.1 (A0A4X2M138)
